Pathway: Integrin signaling - Lineus longissimus (bootlace worm)
KEGG pathway llon04518
Organism: Lineus longissimus (bootlace worm) (Eukaryotes > Animals > other Protostomes > Ribbon worms)
The steps and any description are KEGG's general ones. This genome's genes are matched to them by orthology.

## Interactions and regulation (reference wiring, genes placed by orthology)
  135486817 [LAMA1_2] group (135486817 [LAMA1_2], 135485972 [LAMA3_5], 135490606 [LAMB2], 135501009 [LAMC1], 135501099 [LAMC1]) activates 135499659 [ITGB1]/135500087 [ITGB1].
  135497940 [COL2A]/135494268 [COL4A]/135495133 [COL4A] activates 135499659 [ITGB1]/135500087 [ITGB1].
  135486817 [LAMA1_2] group activates 135499659 [ITGB1]/135500087 [ITGB1].
  135497940 [COL2A]/135494268 [COL4A]/135495133 [COL4A] activates 135499659 [ITGB1]/135500087 [ITGB1].
  135486817 [LAMA1_2] group activates 135499659 [ITGB1]/135500087 [ITGB1].
  135501878 [CHAD] activates 135499659 [ITGB1]/135500087 [ITGB1].
  135491258 [RELN] activates 135499659 [ITGB1]/135500087 [ITGB1].
  135503595 [THBS2S] activates 135499659 [ITGB1]/135500087 [ITGB1].
  135486817 [LAMA1_2] group activates 135499659 [ITGB1]/135500087 [ITGB1].
  135503595 [THBS2S] activates 135499659 [ITGB1]/135500087 [ITGB1].
  135497940 [COL2A]/135494268 [COL4A]/135495133 [COL4A] activates 135499659 [ITGB1]/135500087 [ITGB1].
  135497940 [COL2A]/135494268 [COL4A]/135495133 [COL4A] activates 135499659 [ITGB1]/135500087 [ITGB1].
  135486817 [LAMA1_2] group activates the complex of 135499659 [ITGB1]/135500087 [ITGB1] + 135500828 [ITGA7].
  135503595 [THBS2S] activates 135499659 [ITGB1]/135500087 [ITGB1].
  The complex of 135485915 [FREM1_2] + 135486596 [FRAS1] activates the complex of 135500442 [ITGA8] + 135499659 [ITGB1]/135500087 [ITGB1].
  135501878 [CHAD] group (135501878 [CHAD], 135497940 [COL2A], 135494268 [COL4A], 135495133 [COL4A], 135503595 [THBS2S], 135485915 [FREM1_2], 135486817 [LAMA1_2], 135485972 [LAMA3_5], 135490606 [LAMB2], 135501009 [LAMC1], 135501099 [LAMC1], 135491258 [RELN], 135486596 [FRAS1]) activates the complex of 135499659 [ITGB1]/135500087 [ITGB1] + 135500828 [ITGA7]/135500442 [ITGA8].
  The complex of 135499659 [ITGB1]/135500087 [ITGB1] + 135500828 [ITGA7]/135500442 [ITGA8] activates 135490739 [FLNA]/135494857 [FLNA], 135498559 [TLN], 135492248 [VCL], 135482837 [PXN], 135485553 [ACTN1_4], 135485688 [FERMT2], the complex of 135488095 [PARV] + 135494252 [LIMS1_2] + 135493395 [ILK] and 135486203 [PTK2].
  135482837 [PXN] activates 135484479 [ACTB_G1] group (135484479 [ACTB_G1], 135485182 [ACTB_G1], 135487102 [ACTB_G1], 135488985 [ACTB_G1], 135489178 [ACTB_G1], 135489188 [ACTB_G1], 135493287 [ACTB_G1], 135493292 [ACTB_G1], 135494410 [ACTB_G1], 135497108 [ACTB_G1]).
  135492248 [VCL] activates 135484479 [ACTB_G1] group.
  135498559 [TLN] activates 135484479 [ACTB_G1] group.
  135490739 [FLNA]/135494857 [FLNA] activates 135484479 [ACTB_G1] group.
  The complex of 135488095 [PARV] + 135494252 [LIMS1_2] + 135493395 [ILK] activates 135484479 [ACTB_G1] group.
  135485553 [ACTN1_4] activates 135484479 [ACTB_G1] group.
  135486203 [PTK2] activates 135486959 [PIK3R1_2_3]/135496651 [PIK3CA_B_D]/135496824 [PIK3CA_B_D].
  135486959 [PIK3R1_2_3]/135496651 [PIK3CA_B_D]/135496824 [PIK3CA_B_D] indirectly activates 135485700 [AKT].
  135485700 [AKT] activates 135496593 [MTOR] by phosphorylation.
  135493395 [ILK] inhibits 135502003 [GSK3B] by phosphorylation.
  135493395 [ILK] activates 135485700 [AKT] by phosphorylation.
  135502003 [GSK3B] inhibits 135499307 [CTNNB1] by phosphorylation.
  135499307 [CTNNB1] indirectly activates 135487784 [CCND2].
  135492021 [RAC1] group (135492021 [RAC1], 135492560 [RAC1], 135495184 [RAC1], 135501295 [RAC1], 135501383 [RAC1], 135501915 [RAC1], 135501916 [RAC1], 135501917 [RAC1], 135501921 [RAC1]) indirectly activates 135484479 [ACTB_G1] group.
  135485239 [CDC42]/135485241 [CDC42]/135497362 [CDC42] indirectly activates 135484479 [ACTB_G1] group.
  135499658 [EGFR]/135493319 [FLT1]/135502861 [MET] binds 135494552 [NCK2].
  135494552 [NCK2] binds 135494252 [LIMS1_2].

## Genes
  135497940: fibril-forming collagen alpha chain-like [K19719]
  135494268: collagen alpha-2(IV) chain-like isoform X1 [K06237]
  135495133: collagen alpha-2(IV) chain-like isoform X1 [K06237]
  135486817: laminin subunit alpha lam-3-like [K05637]
  135485972: laminin subunit alpha-like [K06240]
  135490606: laminin subunit beta-1-like isoform X1 [K06243]
  135501009: laminin-like protein lam-2 [K05635]
  135501099: laminin subunit gamma-1-like isoform X1 [K05635]
  135499659: integrin beta pat-3-like [K05719]
  135500087: integrin beta-PS-like [K05719]
  135501878: leucine-rich repeat-containing G-protein coupled receptor 5-like [K06248]
  135491258: reelin-like [K06249; EC 3.4.21.-]
  135503595: cartilage oligomeric matrix protein-like [K04659]
  135500828: integrin alpha-PS1-like isoform X1 [K06583]
  135486596: extracellular matrix organizing protein FRAS1-like [K23379]
  135485915: FRAS1-related extracellular matrix protein 1-like isoform X1 [K23380]
  135500442: integrin alpha pat-2-like isoform X1 [K06584]
  135490739: filamin-A-like isoform X1 [K04437]
  135494857: filamin-A-like isoform X1 [K04437]
  135498559: talin-1-like isoform X1 [K06271]
  135482837: paxillin-like isoform X1 [K05760]
  135492248: vinculin-like isoform X1 [K05700]
  135485553: alpha-actinin-like isoform X1 [K05699]
  135485688: fermitin family homolog 2-like [K17083]
  135488095: beta-parvin-like [K06275]
  135493395: integrin-linked protein kinase-like isoform X1 [K06272; EC 2.7.11.1]
  135494252: LIM and senescent cell antigen-like-containing domain protein 1 isoform X1 [K23354]
  135484479: actin-2 [K05692]
  135485182: actin-57B-like [K05692]
  135487102: actin, non-muscle 6.2-like [K05692]
  135488985: actin CyI, cytoplasmic-like [K05692]
  135489178: actin, cytoskeletal 1A [K05692]
  135489188: actin, cytoplasmic [K05692]
  135493287: actin, cytoplasmic 2-like [K05692]
  135493292: actin-2-like isoform X1 [K05692]
  135494410: actin-1 [K05692]
  135497108: actin, cytoplasmic-like [K05692]
  135492021: ras-related C3 botulinum toxin substrate 1-like [K04392]
  135492560: ras-related protein Rac1 isoform X1 [K04392]
  135495184: ras-related C3 botulinum toxin substrate 2-like [K04392]
  135501295: ras-related C3 botulinum toxin substrate 1-like [K04392]
  135501383: ras-related C3 botulinum toxin substrate 1-like [K04392]
  135501915: ras-related protein Rac1-like [K04392]
  135501916: ras-related protein Rac1-like [K04392]
  135501917: ras-related protein Rac1-like [K04392]
  135501921: ras-related C3 botulinum toxin substrate 1-like [K04392]
  135485239: cdc42 homolog isoform X1 [K04393]
  135485241: cdc42 homolog [K04393]
  135497362: cdc42 homolog [K04393]
  135502003: glycogen synthase kinase-3 beta-like isoform X1 [K03083; EC 2.7.11.26]
  135499307: catenin beta-like [K02105]
  135487784: G1/S-specific cyclin-D2-like [K10151]
  135485700: RAC-beta serine/threonine-protein kinase B-like isoform X1 [K04456; EC 2.7.11.1]
  135496593: serine/threonine-protein kinase mTOR-like isoform X1 [K07203; EC 2.7.11.1]
  135486203: focal adhesion kinase 1-like isoform X1 [K05725; EC 2.7.10.2]
  135496651: phosphatidylinositol 4,5-bisphosphate 3-kinase catalytic subunit beta isoform-like [K00922; EC 2.7.1.153]
  135496824: phosphatidylinositol 4,5-bisphosphate 3-kinase catalytic subunit alpha isoform-like isoform X1 [K00922; EC 2.7.1.153]
  135486959: phosphatidylinositol 3-kinase regulatory subunit alpha-like isoform X1 [K02649]
  135499658: epidermal growth factor receptor-like isoform X1 [K04361; EC 2.7.10.1]
  135493319: vascular endothelial growth factor receptor 1-like isoform X1 [K05096; EC 2.7.10.1]
  135502861: hepatocyte growth factor receptor-like isoform X1 [K05099; EC 2.7.10.1]
  135494552: cytoplasmic protein NCK2-like isoform X1 [K19862]
